# Protein translocation > nucleus > nuclear pore complex (NPC) > linker subcomplex > scaffold nucleoporin (NUP88)

Organism: Oryza sativa Japonica Group
Source: MapMan bin assignment (MapMan store resource 541)

Genes assigned to this bin (1):
- LOC4336930 (nuclear pore complex protein NUP88)

Identifier: 23.5.1.3.2
Parent bin: Protein translocation > nucleus > nuclear pore complex (NPC) > linker subcomplex
